Pathway: Penicillin and cephalosporin biosynthesis - Azospirillum sp. TSH100
KEGG pathway azs00311
Organism: Azospirillum sp. TSH100 (Prokaryotes > Bacteria > Alphaproteobacteria > Azospirillum)
The steps and any description are KEGG's general ones. This genome's genes are matched to them by orthology.
Class: Metabolism > Biosynthesis of other secondary metabolites

Reactions:
* Penicillin => 6-Aminopenicillanate. Penicillin + H2O <=> Carboxylate + 6-Aminopenicillanate (R02170, EC 3.5.1.11). Catalysed by penicillin G amidase: E6C72_09925.
* Penicillin => Penicilloic acid. Penicillin + H2O <=> Penicilloic acid (R06363, EC 3.5.2.6). Catalysed by beta-lactamase class A: bla (E6C72_14190).
